Beta-ketoadipate pathway in Cupriavidus necator H16

Class: Aromatic compound metabolism. Proteins placed by automatic annotation (unreviewed entries).

Sub-pathway: 5-oxo-4,5-dihydro-2-furylacetate from catechol
Step 1 of 3: catechol 1,2-dioxygenase (EC 1.13.11.1). Genes: catA (H16_A1964, Q0KAA6)
  catechol + O2 = cis,cis-muconate + 2 H(+) [RHEA:23852]
Step 3 of 3: muconolactone Delta-isomerase (EC 5.3.3.4). Genes: catC2 (H16_B1584, Q0K0V3), catC3 (H16_A1967, Q0KAA3), catC (PHG404, Q7WWT8), mmlJ (PHG384, Q7WWV8)
  (S)-muconolactone = (4,5-dihydro-5-oxofuran-2-yl)-acetate [RHEA:12348]
